Organism: Brachypodium stacei
Source: PlantRegMap
Method: promoter motif matches that lie in conserved elements or pass the FunTFBS conservation filter

Targets with a functional binding site (FunTFBS) (19):
Brast01G023100, Brast01G084900, Brast01G262700, Brast01G279700, Brast02G027500, Brast02G032700, Brast02G103900, Brast02G395100, Brast03G065200, Brast03G261600, Brast05G110600, Brast05G265700, Brast07G213100, Brast07G235800, Brast08G074100, Brast08G139900, Brast09G194400, Brast10G062700, Brast10G158100

Targets with a motif in a conserved element (51):
Brast08G080300, Brast02G372900, Brast01G340200, Brast02G348900, Brast10G159900, Brast10G158000, Brast01G332100, Brast05G045800, Brast10G062400, Brast08G036800, Brast02G268000, Brast02G312600, Brast02G236000, Brast06G070200, Brast08G226900, Brast02G176200, Brast01G286800, Brast04G259700, Brast01G381500, Brast05G179900, Brast04G112300, Brast02G025000, Brast01G338000, Brast01G152300, Brast05G113700,
Brast04G332900, Brast06G106100, Brast02G228800, Brast04G119200, Brast09G092600, Brast04G025800, Brast10G086000, Brast05G163100, Brast06G142800, Brast01G049500, Brast04G210300, Brast09G193500, Brast07G130700, Brast01G349000, Brast04G262600, Brast05G132100, Brast01G370700, Brast04G121100, Brast05G005100, Brast07G127500, Brast04G082900, Brast02G228900, Brast04G193600, Brast04G271400, Brast04G328800,
Brast04G246900

Regulon: Brast04G340300 targets
